A KEGG organism pathway
Organism: Citrobacter arsenatis (Prokaryotes > Bacteria > Enterobacteria > Citrobacter)
The steps and any description are KEGG's general ones. This genome's genes are matched to them by orthology.

Genes:
rpoA (E1B03_24025): DNA-directed RNA polymerase subunit alpha [K03040; EC 2.7.7.6]
rpoB (E1B03_02355): DNA-directed RNA polymerase subunit beta [K03043; EC 2.7.7.6]
rpoC (E1B03_02360): DNA-directed RNA polymerase subunit beta' [K03046; EC 2.7.7.6]
rpoZ (E1B03_25705): DNA-directed RNA polymerase subunit omega [K03060; EC 2.7.7.6]

Name of this pathway: RNA polymerase - Citrobacter arsenatis
KEGG pathway cars03020
Class: Genetic Information Processing > Transcription
